Toluene degradation - Crenobacter cavernae
KEGG pathway ccah00623
Organism: Crenobacter cavernae (Prokaryotes > Bacteria > Betaproteobacteria > Crenobacter)
The steps and any description are KEGG's general ones. This genome's genes are matched to them by orthology.
Class: Metabolism > Xenobiotics biodegradation and metabolism

Reactions:
  4-Methylcatechol => 3-Methyl-cis,cis-hexadienedioate. 4-Methylcatechol + Oxygen <=> 3-Methyl-cis,cis-hexadienedioate (R05299, EC 1.13.11.1). Catalysed by catechol 1,2-dioxygenase: DWG20_05665.
  3-Chloro-2-methyldienelactone => 3-Chloro-2-methylmaleylacetate. 3-Chloro-2-methyldienelactone + H2O <=> 3-Chloro-2-methylmaleylacetate (R09220, EC 3.1.1.45). Catalysed by carboxymethylenebutenolidase: DWG20_12155.
  2-Chloro-5-methyl-cis-dienelactone => 2-Chloro-5-methylmaleylacetate. 2-Chloro-5-methyl-cis-dienelactone + H2O <=> 2-Chloro-5-methylmaleylacetate (R09222, EC 3.1.1.45). Catalysed by carboxymethylenebutenolidase: DWG20_12155.
